MapMan bin: Protein biosynthesis > ribosome biogenesis > large ribosomal subunit (LSU) > LSU proteome > component RPL34
Species: Chenopodium quinoa
Database: MapMan bin assignment (PLAZA 5.0)
Identifier: 17.1.2.1.34
Parent bin: Protein biosynthesis > ribosome biogenesis > large ribosomal subunit (LSU) > LSU proteome

Genes assigned to this bin (4):
LOC110700591, LOC110726458, LOC110712497, AUR62028775
